L-methionine biosynthesis via de novo pathway in Rhizosphaericola mali

Class: Amino-acid biosynthesis. Proteins placed by automatic annotation (unreviewed entries).

Sub-pathway: L-homocysteine from O-succinyl-L-homoserine
Step 1 of 1. Genes: metZ (E0W69_002405, A0A5P2FVN4)
  O-succinyl-L-homoserine + hydrogen sulfide = L-homocysteine + succinate [RHEA:27826]

Sub-pathway: L-homoserine from L-aspartate
Step 1 of 3: aspartate kinase (EC 2.7.2.4). Genes: E0W69_003320 (A0A5P2FX20), E0W69_007310 (A0A5P2FZT2)
  L-aspartate + ATP = 4-phospho-L-aspartate + ADP [RHEA:23776]
Step 1 of 3: aspartate kinase (EC 2.7.2.4); homoserine dehydrogenase (EC 1.1.1.3). Genes: thrA (E0W69_002285, A0A5P2G7P1)
  L-aspartate + ATP = 4-phospho-L-aspartate + ADP [RHEA:23776]
  L-homoserine + NAD(+) = L-aspartate 4-semialdehyde + NADH + H(+) [RHEA:15757]
  L-homoserine + NADP(+) = L-aspartate 4-semialdehyde + NADPH + H(+) [RHEA:15761]
Step 2 of 3: aspartate-semialdehyde dehydrogenase (EC 1.2.1.11). Genes: asd (E0W69_018960, A0A5P2G546)
  L-aspartate 4-semialdehyde + phosphate + NADP(+) = 4-phospho-L-aspartate + NADPH + H(+) [RHEA:24284]
Step 3 of 3: homoserine dehydrogenase (EC 1.1.1.3). Genes: E0W69_015395 (A0A5P2G3B9)
  L-homoserine + NADP(+) = L-aspartate 4-semialdehyde + NADPH + H(+) [RHEA:15761]

Sub-pathway: L-methionine from L-homocysteine (MetE route)
Step 1 of 1: 5-methyltetrahydropteroyltriglutamate--homocysteine S-methyltransferase (EC 2.1.1.14). Genes: metE (E0W69_000890, A0A5P2FVV0)
  5-methyltetrahydropteroyltri-L-glutamate + L-homocysteine = tetrahydropteroyltri-L-glutamate + L-methionine [RHEA:21196]

Sub-pathway: O-acetyl-L-homoserine from L-homoserine
Step 1 of 1: homoserine O-acetyltransferase (EC 2.3.1.31). Genes: metX (E0W69_015400, A0A5P2G2F8)
  L-homoserine + acetyl-CoA = O-acetyl-L-homoserine + CoA [RHEA:13701]
